Organism: Brassica napus
Source: MapMan bin assignment (PLAZA 5.0)

Citrate synthase (6):
A03p24780, C03p29550, C04p70970, A04p01870, C04p32630, A04p33270

Aconitase (11):
A01p02890, A03p44680, A06p08160, A07p06460, A08p20630, A08p21640, C01p03210, C03p55510, C03p80930, C07p09620, C08p10080

Isocitrate dehydrogenase heterodimer (15):
C02p00930, C07p06360, A03p01100, A08p16230, C05p58310, A07p04000, C03p01410, C01p03640, C09p73490, C03p84920, A01p03300, A08p21790, A05p39310, C03p80800, A10p32650

2-oxoglutarate dehydrogenase complex (18):
A02p09910 A03p14280 A05p32500 A06p04750 A06p32620 A07p22470 A08p33200 A09p21470 A10p12360 C02p16470 C03p16670 C03p59910 C05p49120 C06p02440 C06p22670 C08p14980 C09p27350 C09p45930

Succinyl-CoA ligase heterodimer (11):
A03p03740, A03p46310, A07p00310, A09p13930, A10p28380, C02p03480, C03p04220, C07p00650, C07p44330, C09p16710, C09p68640

Succinate dehydrogenase complex (44):
A02p12520, A02p35420, A02p43720, A03p25610, A03p25700, A05p01300, A05p01390, A06p05480, A06p19790, A06p32910, A06p33210, A06p41220, A07p17170, A07p20420, A08p05640, A08p35120, A09p03380, A09p09790, A10p06390, A10p08030, A10p27750, C02p20620, C02p54130, C02p63860, C02p64800,
C03p30640, C03p59240, C03p59560, C03p66960, C03p72060, C04p01430, C04p01560, C05p06590, C06p01920, C06p19310, C07p25030, C07p36440, C08p06290, C08p11520, C08p19280, C09p03600, C09p11590, C09p39650, C09p67860

Fumarase (7):
C04p00370, C04p72860, BNapus_Darmor_BZH_scaffold_99p00260, BNapus_Darmor_BZH_scaffold_122p00230, C04p00340, A05p00410, A04p34960

Mitochondrial NAD-dependent malate dehydrogenase (6):
A05p18470, A06p01110, A08p01720, C03p91280, C06p09010, C06p14630

Mitochondrial NAD-dependent malic enzyme (6):
A03p32130, A09p00420, A09p10410, C03p39160, C09p00470, C09p12350

MapMan bin: Cellular respiration > tricarboxylic acid cycle
Identifier: 2.3
Parent bin: Cellular respiration
Child terms with annotated genes: Cellular respiration > tricarboxylic acid cycle > citrate synthase (6); Cellular respiration > tricarboxylic acid cycle > aconitase (11); Cellular respiration > tricarboxylic acid cycle > isocitrate dehydrogenase heterodimer (15); Cellular respiration > tricarboxylic acid cycle > 2-oxoglutarate dehydrogenase complex (18); Cellular respiration > tricarboxylic acid cycle > succinyl-CoA ligase heterodimer (11); Cellular respiration > tricarboxylic acid cycle > succinate dehydrogenase complex (44); Cellular respiration > tricarboxylic acid cycle > fumarase (7); Cellular respiration > tricarboxylic acid cycle > mitochondrial NAD-dependent malate dehydrogenase (6); Cellular respiration > tricarboxylic acid cycle > mitochondrial NAD-dependent malic enzyme (6)
